Pathway: Cyanoamino acid metabolism - Cereibacter azotoformans
KEGG pathway cazt00460
Organism: Cereibacter azotoformans (Prokaryotes > Bacteria > Alphaproteobacteria > Cereibacter)
Derived from the reference map by orthology, which does not show that the pathway is active here.
Class: Metabolism > Metabolism of other amino acids

[Reactions]
- L-Asparagine => L-Aspartate. L-Asparagine + H2O <=> L-Aspartate + Ammonia (R00485, EC 3.5.1.1). Catalysed by L-asparaginase: LV780_17530.
- 3-Cyano-L-alanine => gamma-Glutamyl-beta-cyanoalanine. 3-Cyano-L-alanine + L-Glutamate <=> gamma-Glutamyl-beta-cyanoalanine + H2O (R03970, EC 2.3.2.2). Catalysed by gamma-glutamyltranspeptidase / glutathione hydrolase: LV780_13435.
- 3-Aminopropiononitrile => gamma-Glutamyl-beta-aminopropiononitrile. 3-Aminopropiononitrile + L-Glutamate <=> gamma-Glutamyl-beta-aminopropiononitrile + H2O (R03971, EC 2.3.2.2). Catalysed by gamma-glutamyltranspeptidase / glutathione hydrolase: LV780_13435.
- Dhurrin => (S)-4-Hydroxymandelonitrile. Dhurrin + H2O <=> (S)-4-Hydroxymandelonitrile + beta-D-Glucose (R10035, EC 3.2.1.21). Catalysed by beta-glucosidase: LV780_05370.
- Glycine <=> L-Serine. 5,10-Methylenetetrahydrofolate + Glycine + H2O <=> Tetrahydrofolate + L-Serine (R00945, EC 2.1.2.1). Catalysed by glycine hydroxymethyltransferase: LV780_01560.
- Prunasin => Mandelonitrile. Prunasin + H2O <=> Mandelonitrile + D-Glucose (R02558, EC 3.2.1.21). Catalysed by beta-glucosidase: LV780_05370.
- Amygdalin => Prunasin. Prunasin + D-Glucose <=> Amygdalin + H2O (R02985, EC 3.2.1.21). Catalysed by beta-glucosidase: LV780_05370.
- Lotaustralin => (2R)-2-Hydroxy-2-methylbutanenitrile. Lotaustralin + H2O <=> (2R)-2-Hydroxy-2-methylbutanenitrile + beta-D-Glucose (R10039, EC 3.2.1.21). Catalysed by beta-glucosidase: LV780_05370.
- Linamarin => Acetone cyanohydrin. Linamarin + H2O <=> Acetone cyanohydrin + beta-D-Glucose (R10040, EC 3.2.1.21). Catalysed by beta-glucosidase: LV780_05370.
